NAD biosynthesis in Costertonia aggregata KCCM 42265

Genome GCF_013402795.1 (Bacteroidota); 5 of 9 orthologous groups present.

- NadC, Nicotinate-nucleotide pyrophosphorylase (COG0157; EC 2.4.2.19): HYG79_RS00545 (WP_179240233.1, 285 aa)
  nicotinate beta-D-ribonucleotide + CO2 + diphosphate = quinolinate + 5-phospho-alpha-D-ribose 1-diphosphate + 2 H(+)
- NadD, Nicotinate mononucleotide adenylyltransferase (COG1057; EC 2.7.7.18): HYG79_RS07130 (WP_179241421.1, 195 aa)
  nicotinate beta-D-ribonucleotide + ATP + H(+) = deamido-NAD(+) + diphosphate
- NadE, NAD+ synthase (COG0171; EC 6.3.1.5): HYG79_RS03300 (WP_179240744.1, 262 aa)
  deamido-NAD(+) + NH4(+) + ATP = AMP + diphosphate + NAD(+) + H(+)
- PncC, Nicotinamide mononucleotide deamidase (COG1546; EC 3.5.1.42): HYG79_RS02115 (WP_179240525.1, 416 aa)
  beta-nicotinamide D-ribonucleotide + H2O = nicotinate beta-D-ribonucleotide + NH4(+)
- NadR3, Ribosylnicotinamide kinase (COG3172; EC 2.7.1.22): HYG79_RS09840 (WP_179241922.1, 186 aa)
  beta-nicotinamide D-riboside + ATP = beta-nicotinamide D-ribonucleotide + ADP + H(+)
Not found in this genome: NadB (COG0029), NadA (COG0379), PncB (COG1488), NadR (COG1056)
